L-leucine biosynthesis in Clavibacter zhangzhiyongii

Class: Amino-acid biosynthesis. Proteins placed by automatic annotation (unreviewed entries).

Sub-pathway: L-leucine from 3-methyl-2-oxobutanoate
Step 1 of 4: 2-isopropylmalate synthase (EC 2.3.3.13). Genes: leuA (H9X71_07540, A0A7L7YYH1)
  3-methyl-2-oxobutanoate + acetyl-CoA + H2O = (2S)-2-isopropylmalate + CoA + H(+) [RHEA:21524]
Step 2 of 4: 3-isopropylmalate dehydratase (EC 4.2.1.33). Genes: leuD (H9X71_06370, A0A7L7Z578), leuC (H9X71_06365, A0A7L7Z5P2)
  (2R,3S)-3-isopropylmalate = (2S)-2-isopropylmalate [RHEA:32287]
Step 3 of 4: 3-isopropylmalate dehydrogenase (EC 1.1.1.85). Genes: leuB (H9X71_05150, A0A7L7Z4V9)
  (2R,3S)-3-isopropylmalate + NAD(+) = 4-methyl-2-oxopentanoate + CO2 + NADH [RHEA:32271]
Step 4 of 4: branched-chain-amino-acid transaminase (EC 2.6.1.42). Genes: H9X71_05155 (A0A7L7Z4M3)
  L-isoleucine + 2-oxoglutarate = (S)-3-methyl-2-oxopentanoate + L-glutamate [RHEA:24801]
  L-valine + 2-oxoglutarate = 3-methyl-2-oxobutanoate + L-glutamate [RHEA:24813]
  L-leucine + 2-oxoglutarate = 4-methyl-2-oxopentanoate + L-glutamate [RHEA:18321]
